# Other types of O-glycan biosynthesis - Chiloscyllium plagiosum (whitespotted bambooshark)
KEGG pathway cpla00514
Organism: Chiloscyllium plagiosum (whitespotted bambooshark) (Eukaryotes > Animals > other Vertebrates > Cartilaginous fishes)
Derived from the reference map by orthology, which does not show that the pathway is active here.
Class: Metabolism > Glycan biosynthesis and metabolism

O-linked glycosylation is the attachment of monosaccharides to the hydroxyl groups of amino acids, mostly serine and threonine, and is found in eukaryotes, archaea and bacteria. O-glycans exhibit diverse types of modifications where the innermost monosaccharide is N-acetylgalactosamine (map00512), mannose in mammals (map00515), and others (this map) including N-acetylglucosamine, fucose, glucose, galactose, mannose in yeast and arabinose in plants.

## Reactions
UDP-alpha-D-galactose + Procollagen 5-hydroxy-L-lysine <=> UDP + 5-(D-Galactosyloxy)-L-lysine-procollagen (R03380, EC 2.4.1.50). Catalysed by collagen beta-1,O-galactosyltransferase: 122554608, cercam (122564938), colgalt1b (122552171); lysyl hydroxylase/galactosyltransferase/glucosyltransferase: plod3 (122544351).
UDP-glucose + 5-(D-Galactosyloxy)-L-lysine-procollagen <=> UDP + 1,2-D-Glucosyl-5-D-(galactosyloxy)-L-lysine-procollagen (R04491, EC 2.4.1.66). Catalysed by lysyl hydroxylase/galactosyltransferase/glucosyltransferase: plod3.
UDP-N-acetyl-D-galactosamine + [Protein]-L-serine <=> UDP + Tn antigen (R05907, EC 2.4.1.41). Catalysed by polypeptide N-acetylgalactosaminyltransferase: 122553801, 122554034, galnt9 (122562509), 122556612, galntl6 (122539597), galnt12 (122549847), galnt4 (122549848), galnt1 (122549881), 122549931, galnt11 (122550123), galnt7 (122557108), galnt17 (122564082), galnt18b (122557735), 122541174, galnt13 (122551605), galnt5 (122551610), galnt3 (122551648), galnt2 (122542874), 122543355.
UDP-D-galactose + Tn antigen <=> UDP + Thomsen-Friedenreich antigen (R05908, EC 2.4.1.122). Catalysed by glycoprotein-N-acetylgalactosamine 3-beta-galactosyltransferase: 122539946, 122549814; C1GALT1-specific chaperone 1: c1galt1c1 (122557505).
Dolichyl phosphate D-mannose + [Protein]-L-serine <=> Dolichyl phosphate + G13027 (R07620, EC 2.4.1.109). Catalysed by dolichyl-phosphate-mannose-protein mannosyltransferase: pomt2 (122555453), pomt1 (122564972).
UDP-D-xylose + G13051 <=> UDP + G03532 (R09290, EC 2.4.2.42). Catalysed by UDP-D-xylose:beta-D-glucoside alpha-1,3-D-xylosyltransferase: gxylt2 (122559090), gxylt1b (122559502).
GDP-L-fucose + [Protein]-L-serine <=> GDP + G13052 (R09295, EC 2.4.1.221). Catalysed by peptide-O-fucosyltransferase: pofut1 (122547875), pofut2 (122551400).
UDP-N-acetyl-D-glucosamine + G13052 <=> UDP + G13053 (R09296, EC 2.4.1.222). Catalysed by fringe: lfng (122560476), rfng (122562136), 122542250.
CMP-N-acetylneuraminate + G13054 <=> CMP + G05914 (R09297, EC 2.4.3.6). Catalysed by N-acetyllactosaminide alpha-2,3-sialyltransferase (sialyltransferase 6): 122554242.
CMP-N-acetylneuraminate + G13054 <=> CMP + G10982 (R09298, EC 2.4.3.1). Catalysed by beta-galactoside alpha-2,6-sialyltransferase (sialyltransferase 1): 122555809; beta-galactoside alpha-2,6-sialyltransferase (sialyltransferase 2): 122550674.
UDP-D-galactose + G13053 <=> UDP + G13054 (R09299, EC 2.4.1.-). Catalysed by beta-1,4-galactosyltransferase 1: 122558311; beta-1,4-galactosyltransferase 2: b4galt2 (122554287), 122565438; beta-1,4-galactosyltransferase 3: 122550586.
UDP-N-acetyl-D-glucosamine + [Protein]-L-serine <=> UDP + G12573 (R09304, EC 2.4.1.255). Catalysed by protein O-GlcNAc transferase: 122557248; EGF domain-specific O-GlcNAc transferase: eogt (122559075).
UDP-D-glucose + [Protein]-L-serine <=> UDP + G13051 (R09315, EC 2.4.1.376). Catalysed by EGF-domain serine glucosyl/xylosyltransferase: poglut1 (122560311).
UDP-D-glucose + G13052 <=> UDP + G10981 (R09316, EC 2.4.1.-). Catalysed by UDP-glucose:O-linked fucose beta-1,3-glucosyltransferase: b3glcta (122550790).
